Phosphatidylethanolamine biosynthesis in Gossypium barbadense

Class: Phospholipid metabolism. Proteins placed by automatic annotation (unreviewed entries).

Sub-pathway: phosphatidylethanolamine from CDP-diacylglycerol
Step 1 of 2: CDP-diacylglycerol--serine O-phosphatidyltransferase (EC 2.7.8.8). Genes: ES319_D12G162800v1 (A0A5J5NYH9), ES319_D09G005300v1 (A0A5J5Q055), ES319_A12G151100v1 (A0A5J5TAK1), ES319_A09G005300v1 (A0A5J5U9I8)
  a CDP-1,2-diacyl-sn-glycerol + L-serine = a 1,2-diacyl-sn-glycero-3-phospho-L-serine + CMP + H(+) [RHEA:16913]
Step 2 of 2: phosphatidylserine decarboxylase (EC 4.1.1.65). Genes: ES319_D03G189400v1 (A0A5J5SAS7), PSD2 (ES319_A12G013700v1, A0A5J5T4N1), ES319_A03G013200v1 (A0A5J5W9P7)
  a 1,2-diacyl-sn-glycero-3-phospho-L-serine + H(+) = a 1,2-diacyl-sn-glycero-3-phosphoethanolamine + CO2 [RHEA:20828]

Sub-pathway: phosphatidylethanolamine from ethanolamine
Step 2 of 3: ethanolamine-phosphate cytidylyltransferase (EC 2.7.7.14). Genes: ES319_D02G001300v1 (A0A5J5S6Z2), ES319_A02G000500v1 (A0A5J5WIQ5)
  phosphoethanolamine + CTP + H(+) = CDP-ethanolamine + diphosphate [RHEA:24592]

Not placed at a step:
Other members. Genes: ES319_A08G088400v1 (A0A2P5WJC3), ES319_D13G242700v1 (A0A5J5NR43), ES319_D08G096200v1 (A0A5J5QBN8), ES319_A13G227500v1 (A0A5J5T2T6)
